EMBL GEMs Sediminispirochaeta smaragdinae DSM 11293: Glutamate metabolism
Organism: Sediminispirochaeta smaragdinae DSM 11293
5 reactions and 5 genes.
The model file names no subsystems; reactions are grouped by the subsystem or pathway that their identifiers have in BiGG, VMH, KEGG or MetaCyc, so a group may be only a fragment of its pathway.

1. Glutamine synthetase, EC 6.3.1.2
   ATP + L-Glutamate + Ammonium → ADP + L-Glutamine + H+ + Phosphate  (cytosol)
   Genes: WP_013256455.1

2. Glutamate synthase (NADPH), EC 1.4.1.13
   2-Oxoglutarate + L-Glutamine + H+ + Nicotinamide adenine dinucleotide phosphate - reduced → 2 L-Glutamate + Nicotinamide adenine dinucleotide phosphate  (cytosol)
   Genes: WP_013254904.1 and WP_013254905.1

3. Glutamate Decarboxylase, EC 4.1.1.15
   L-Glutamate + H+ → 4-Aminobutanoate + CO2  (cytosol)
   Genes: WP_013254311.1

4. Glutamate dehydrogenase  NAD, EC 1.4.1.4
   L-Glutamate + H2O + Nicotinamide adenine dinucleotide → 2-Oxoglutarate + H+ + Nicotinamide adenine dinucleotide - reduced + Ammonium  (cytosol)
   Genes: WP_013256536.1

5. Glutamate dehydrogenase (NADP), EC 1.4.1.4
   L-Glutamate + H2O + Nicotinamide adenine dinucleotide phosphate ⇌ 2-Oxoglutarate + H+ + Nicotinamide adenine dinucleotide phosphate - reduced + Ammonium  (cytosol)
   Genes: WP_013256536.1

Genes: WP_013256455.1, WP_013254311.1, WP_013256536.1, WP_013254904.1, WP_013254905.1